A KEGG organism pathway
Organism: Huiozyma naganishii (Eukaryotes > Fungi > Ascomycetes > Saccharomycetes)
The steps and any description are KEGG's general ones. This genome's genes are matched to them by orthology.

## Interactions and regulation (reference wiring, genes placed by orthology)
  3',5'-Cyclic AMP activates KNAG0C01060/KNAG0C02440/KNAG0D01140.
  KNAG0F02410 inhibits KNAG0B00160/KNAG0G00270/KNAG0D02720.
  KNAG0K01760 activates KNAG0H03380/KNAG0I01930.
  KNAG0K01760 indirectly activates KNAG0M00190.
  KNAG0H03380/KNAG0I01930 activates KNAG0M01710.
  KNAG0M01710 activates 3',5'-Cyclic AMP.
  KNAG0C01060/KNAG0C02440/KNAG0D01140 inhibits KNAG0H00550/KNAG0M02310 and KNAG0E03200.
  KNAG0E03200 activates KNAG0H00550/KNAG0M02310.
  KNAG0H00550/KNAG0M02310 induces expression of KNAG0B03330/KNAG0C05160/KNAG0D01310, KNAG0A04000 and KNAG0C06200/KNAG0I03050.
  KNAG0M00190 inhibits KNAG0E03200.
  KNAG0B00160/KNAG0G00270 activates KNAG0M00190 by phosphorylation.
  KNAG0D03760 indirectly activates KNAG0A04690 group (KNAG0A04690, KNAG0B03220, KNAG0D02670, KNAG0K01070, KNAG0K01800).

## Genes
  KNAG0A01160 (KNAG_0A01160): hypothetical protein [K06067; EC 3.5.1.98]
  KNAG0A04000 (KNAG_0A04000): hypothetical protein [K03781; EC 1.11.1.6]
  KNAG0A04690 (KNAG_0A04690): hypothetical protein [K11121; EC 2.3.1.286]
  KNAG0B00160 (KNAG_0B00160): hypothetical protein [K07203; EC 2.7.11.1]
  KNAG0B03220 (KNAG_0B03220): hypothetical protein [K11121; EC 2.3.1.286]
  KNAG0B03330 (KNAG_0B03330): hypothetical protein [K04564; EC 1.15.1.1]
  KNAG0C01060 (KNAG_0C01060): hypothetical protein [K04345; EC 2.7.11.11]
  KNAG0C02440 (KNAG_0C02440): hypothetical protein [K04345; EC 2.7.11.11]
  KNAG0C03530 (KNAG_0C03530): hypothetical protein [K03283]
  KNAG0C05160 (KNAG_0C05160): hypothetical protein [K04564; EC 1.15.1.1]
  KNAG0C06200 (KNAG_0C06200): hypothetical protein [K03695]
  KNAG0D01140 (KNAG_0D01140): hypothetical protein [K04345; EC 2.7.11.11]
  KNAG0D01290 (KNAG_0D01290): hypothetical protein [K04565; EC 1.15.1.1]
  KNAG0D01310 (KNAG_0D01310): hypothetical protein [K04564; EC 1.15.1.1]
  KNAG0D02670 (KNAG_0D02670): hypothetical protein [K11121; EC 2.3.1.286]
  KNAG0D02720 (KNAG_0D02720): hypothetical protein [K07204]
  KNAG0D03760 (KNAG_0D03760): hypothetical protein [K01440; EC 3.5.1.19]
  KNAG0E03200 (KNAG_0E03200): hypothetical protein [K12767; EC 2.7.11.36]
  KNAG0F01040 (KNAG_0F01040): hypothetical protein [K03283]
  KNAG0F02410 (KNAG_0F02410): hypothetical protein [K07200]
  KNAG0G00270 (KNAG_0G00270): hypothetical protein [K07203; EC 2.7.11.1]
  KNAG0H00550 (KNAG_0H00550): hypothetical protein [K09468]
  KNAG0H03380 (KNAG_0H03380): hypothetical protein [K07827]
  KNAG0I01930 (KNAG_0I01930): hypothetical protein [K07827]
  KNAG0I03050 (KNAG_0I03050): hypothetical protein [K03695]
  KNAG0J01650 (KNAG_0J01650): hypothetical protein [K08339]
  KNAG0J02800 (KNAG_0J02800): hypothetical protein [K03283]
  KNAG0K01070 (KNAG_0K01070): hypothetical protein [K11121; EC 2.3.1.286]
  KNAG0K01760 (KNAG_0K01760): hypothetical protein [K12762]
  KNAG0K01800 (KNAG_0K01800): hypothetical protein [K11121; EC 2.3.1.286]
  KNAG0M00190 (KNAG_0M00190): hypothetical protein [K19800; EC 2.7.11.1]
  KNAG0M01710 (KNAG_0M01710): hypothetical protein [K01768; EC 4.6.1.1]
  KNAG0M02310 (KNAG_0M02310): hypothetical protein [K09468]

## Compounds on the reference map, across all species
3',5'-Cyclic AMP; Phosphatidylinositol-3,4,5-trisphosphate

This pathway is Longevity regulating pathway - multiple species - Huiozyma naganishii.
KEGG pathway kng04213
Class: Organismal Systems > Aging

Aging is a complex process of accumulation of molecular, cellular, and organ damage, leading to loss of function and increased vulnerability to disease and death. Despite the complexity of aging, recent work has shown that dietary restriction (DR) and genetic down-regulation of nutrient-sensing pathways, namely IIS (insulin/insulin-like growth factor signalling) and TOR (target-of- rapamycin) can substantially increase healthy life span of laboratory model organisms. These nutrient signaling pathways are conserved in various organisms. In worms, flies, and mammals, DR reduces signalling through IIS/TOR pathways, deactivating the PI3K/Akt/TOR intracellular signalling cascade and consequently activating the antiaging FOXO family transcription factor(s). In yeast, the effects of DR on life- span extension are associated with reduced activities of the TOR/Sch9 and Ras/PKA pathways and require the serine-threonine kinase Rim15 and transcription factors Gis1 and Msn2/4. These transcription factors (FOXO, DAF-16, Gis1, and Msn2/4) transactivate genes involved in resistance to oxidative stress, energy metabolism, DNA damage repair, glucose metabolism, autophagy and protection of proteins by chaperones.
